One subsystem of 2003188.3 (emmamglass/ProbioticsAndWomensHealth), a genome-scale metabolic model of Parolsenella catena: 4 reactions and 4 genes.
The model file names no subsystems; reactions are grouped by the subsystem or pathway that their identifiers have in BiGG, VMH, KEGG or MetaCyc, so a group may be only a fragment of its pathway.
Gene identifiers with a prefix, such as pcat:Pcatena_13950, appear to be sequence matches in KEGG and can belong to other species.

1. 3-aminopropanal:NAD+ oxidoreductase, EC 1.2.1.-, 1.2.1.19, 1.2.1.3
   3-Aminopropanal + H2O + NAD <-> beta-Alanine + NADH + 2 H+  (cytosol)
   Genes: pcat:Pcatena_13950

2. Pantoate:Beta-Alanine Ligase (Amp-Forming), EC 6.3.2.1
   ATP + beta-Alanine + Pantoate -> PPi + AMP + 2 H+ + PAN  (cytosol)
   Genes: pcat:Pcatena_09600

3. Propanoyl-Coa:(Acceptor) 2,3-Oxidoreductase, EC 1.3.99.3
   Acrylyl-CoA + FADH2 -> Propionyl-CoA + FAD  (cytosol)
   Genes: dalk:DSCA_58830

4. L-Aspartate 1-Carboxy-Lyase (Beta-Alanine-Forming), EC 4.1.1.11, 4.1.1.15
   L-Aspartate + H+ -> beta-Alanine + CO2  (cytosol)
   Genes: pcat:Pcatena_09650

Genes: pcat:Pcatena_13950, dalk:DSCA_58830, pcat:Pcatena_09650, pcat:Pcatena_09600

Subsystem: beta-Alanine metabolism